(R)-pantothenate biosynthesis in Pontivivens insulae

Class: Cofactor biosynthesis. Proteins placed by automatic annotation (unreviewed entries).

Sub-pathway: (R)-pantoate from 3-methyl-2-oxobutanoate
Step 1 of 2: 3-methyl-2-oxobutanoate hydroxymethyltransferase (EC 2.1.2.11). Genes: panB (POI8812_01010, A0A2R8A904)
  (6R)-5,10-methylene-5,6,7,8-tetrahydrofolate + 3-methyl-2-oxobutanoate + H2O = 2-dehydropantoate + (6S)-5,6,7,8-tetrahydrofolate [RHEA:11824]
Step 2 of 2: 2-dehydropantoate 2-reductase (EC 1.1.1.169). Genes: panE (POI8812_02510, A0A2R8AD58)
  (R)-pantoate + NADP(+) = 2-dehydropantoate + NADPH + H(+) [RHEA:16233]

Sub-pathway: (R)-pantothenate from (R)-pantoate and beta-alanine
Step 1 of 1: pantoate--beta-alanine ligase (AMP-forming) (EC 6.3.2.1). Genes: panC (POI8812_01011, A0A2R8A9K2)
  (R)-pantoate + beta-alanine + ATP = (R)-pantothenate + AMP + diphosphate + H(+) [RHEA:10912]
